Prephenate biosynthesis in Acaryochloris thomasi RCC1774

Class: Metabolic intermediate biosynthesis. Proteins placed by automatic annotation (unreviewed entries).

Sub-pathway: prephenate from chorismate
Step 1 of 1: chorismate mutase (EC 5.4.99.5). Genes: aroH_1 (C1752_02021, A0A2W1JQG2)
  chorismate = prephenate [RHEA:13897]
